MapMan bin: Protein modification > peptide maturation > endomembrane system > site-1 protease
Species: Chondrus crispus
Database: MapMan bin assignment (Mercator4 X4, Ensembl Plants 39)
Identifier: 18.14.1.2
Parent bin: Protein modification > peptide maturation > endomembrane system

Genes assigned to this bin (1):
- CHC_T00004250001 (hypothetical protein)
